Galactose metabolism in Enterobius vermicularis

Class: Carbohydrate metabolism. Proteins placed by automatic annotation (unreviewed entries).

Member: UDP-glucose--hexose-1-phosphate uridylyltransferase (EC 2.7.7.12). Genes: EVEC_LOCUS1337 (A0A0N4UVY7)
  alpha-D-galactose 1-phosphate + UDP-alpha-D-glucose = alpha-D-glucose 1-phosphate + UDP-alpha-D-galactose [RHEA:13989]
Member: UDP-glucose 4-epimerase (EC 5.1.3.2); UDP-N-acetylglucosamine 4-epimerase (EC 5.1.3.7). Genes: EVEC_LOCUS8349 (A0A0N4VE15)
  UDP-alpha-D-glucose = UDP-alpha-D-galactose [RHEA:22168]
  UDP-N-acetyl-alpha-D-glucosamine = UDP-N-acetyl-alpha-D-galactosamine [RHEA:20517]
Member: aldose 1-epimerase (EC 5.1.3.3). Genes: EVEC_LOCUS5475 (A0A0N4V6H9)
  alpha-D-galactose = beta-D-galactose [RHEA:28675]
